Cytoskeleton organisation > actin and tubulin folding > CCT chaperonin folding complex > subunit epsilon (CCT5)
Elaeis guineensis, MapMan bin assignment (PLAZA 5.0)

Identifier: 20.3.1.5
Parent bin: Cytoskeleton organisation > actin and tubulin folding > CCT chaperonin folding complex

Genes assigned to this bin (2):
- p5.00_sc00022_p0088
- p5.00_sc00032_p0025
